CTP biosynthesis via de novo pathway in Astatotilapia calliptera

Class: Pyrimidine metabolism. Proteins placed by automatic annotation (unreviewed entries).

Sub-pathway: CTP from UDP
Step 2 of 2: CTP synthase (glutamine hydrolyzing) (EC 6.3.4.2). Genes: ENSACLG00000007277.2 (A0A3P8P0Z3), ENSACLG00000027714.2 (A0A3P8RH73)
  UTP + L-glutamine + ATP + H2O = CTP + L-glutamate + ADP + phosphate + 2 H(+) [RHEA:26426]
